Lipid IV(A) biosynthesis in Nitratireductor aquibiodomus

Class: Glycolipid biosynthesis. Proteins placed by automatic annotation (unreviewed entries).

Sub-pathway: lipid IV(A) from (3R)-3-hydroxytetradecanoyl-[acyl-carrier-protein] and UDP-N-acetyl-alpha-D-glucosamine
Step 1 of 6: acyl-[acyl-carrier-protein]--UDP-N-acetylglucosamine O-acyltransferase (EC 2.3.1.129). Genes: lpxA (SAMN05216452_0329, A0A1H4IPA2)
  a (3R)-hydroxyacyl-[ACP] + UDP-N-acetyl-alpha-D-glucosamine = a UDP-3-O-[(3R)-3-hydroxyacyl]-N-acetyl-alpha-D-glucosamine + holo-[ACP] [RHEA:67812]
Step 2 of 6: UDP-3-O-acyl-N-acetylglucosamine deacetylase (EC 3.5.1.108). Genes: lpxC (SAMN05216452_0888, A0A1H4J3H3)
  a UDP-3-O-[(3R)-3-hydroxyacyl]-N-acetyl-alpha-D-glucosamine + H2O = a UDP-3-O-[(3R)-3-hydroxyacyl]-alpha-D-glucosamine + acetate [RHEA:67816]
Step 6 of 6: tetraacyldisaccharide 4'-kinase (EC 2.7.1.130). Genes: lpxK (SAMN05216452_3294, A0A1H4MHH8)
  a lipid A disaccharide + ATP = a lipid IVA + ADP + H(+) [RHEA:67840]
